L-arginine degradation I (arginase pathway) in Chlorella ohadii
Subsystem of Chlorella Ohadii GEM (fayazsoleymani/c_ohadii_GEM), a genome-scale metabolic model of Chlorella ohadii. It holds 3 reactions and 3 genes.
The model file names no subsystems; reactions are grouped by the subsystem or pathway that their identifiers have in BiGG, VMH, KEGG or MetaCyc, so a group may be only a fragment of its pathway.

1. 1-pyrroline-5-carboxylate dehydrogenase;L-glutamate gamma-semialdehyde dehydrogenase;Delta1-pyrroline-5-carboxylate dehydrogenase (RXN-14116), EC 1.2.1.88
   H2O [mitochondrion] + NAD+ [mitochondrion] + L-glutamate-5-semialdehyde [mitochondrion] + 3.39433e-05 prot_KAI7841046.1 [0] → L-glutamate [mitochondrion] + 2 H+ [mitochondrion] + NADH [mitochondrion]
   Genes: KAI7844426.1
   KEGG R00245

2. arogenate dehydratase (arm_CARBOXYCYCLOHEXADIENYL-DEHYDRATASE-RXN), EC 4.2.1.91
   H+ [chloroplast] + L-arogenate [chloroplast] → pmet_CARBOXYCYCLOHEXADIENYL-DEHYDRATASE-RXN [0]
   Genes: KAI7844968.1 or KAI7844967.1
   KEGG R00691

3. tRXN_DEHYDROQUINATE_ch_cy
   3-dehydroquinate [chloroplast] → 3-dehydroquinate [cytoplasm]

Genes: KAI7844426.1, KAI7844968.1, KAI7844967.1